A KEGG organism pathway
Organism: Lactobacillus kefiranofaciens subsp. kefiranofaciens (Prokaryotes > Bacteria > Bacilli > Lactobacillus)
Projected from a reference pathway through KEGG orthologs, so not all of it need apply to this organism.

[Interactions and regulation (reference wiring, genes placed by orthology)]
WANG_0202 [agrA] induces expression of WANG_0202 [agrA].
luxS/WANG_1787 [luxS] is linked to R-THMF (relation type not given).

[Genes]
luxS (WANG_1326): S-ribosylhomocysteine lyase [K07173; EC 4.4.1.21]
WANG_1787: S-ribosylhomocysteine lyase 2 [K07173; EC 4.4.1.21]
WANG_0202: Response regulator bacteriocinproduction-related protein [K07707]
WANG_1176: Oligopeptide ABC superfamily ATP binding cassette transporter, binding protein [K15580]
WANG_1238: Oligopeptide ABC transporter substrate binding protein [K15580]
WANG_1819: Peptide ABC superfamily ATP binding cassette transporter, binding protein [K15580]
oppA (WANG_1820): Peptide binding protein [K15580]
WANG_p1010: Bacterial extracellular solute-binding protein, family 5 [K15580]
WANG_1823: Oligopeptide ABC superfamily ATP binding cassette transporter, membrane protein [K15581]
oppC1 (WANG_1824): Oligopeptide ABC transporter, permease protein [K15582]
oppD (WANG_1825): ABC superfamily ATP binding cassette transporter, ABC protein [K15583]
WANG_1826: ABC-type oligopeptide transport system, ATPase component [K10823]
WANG_0663: Oligopeptide ABC superfamily ATP binding cassette transporter, binding protein [K02035]
WANG_0407: Oligopeptide transport protein [K02033]
WANG_0408: Oligopeptide ABC transporter protein [K02034]
WANG_0405: Oligopeptide ABC transporter [K02031]
oppF (WANG_0406): ABC superfamily ATP binding cassette transporter ABC protein [K02032]
yidC (WANG_0263): Hypothetical protein [K03217]
WANG_1473: Stage III sporulation protein J [K03217]
secE (WANG_0057): Preprotein translocase, SecE subunit [K03073]
secG (WANG_0148): Preprotein translocase subunit SecG [K03075]
secY (WANG_0015): Preprotein translocase subunit secY [K03076]
secY (WANG_p1049): Preprotein translocase, SecY subunit [K03076]
WANG_0116: Preprotein translocase [K03210]
WANG_0977: Protein translocase subunit secA [K03070; EC 7.4.2.8]
WANG_p1048: Protein translocase subunit secA [K03070; EC 7.4.2.8]
ftsY (WANG_0411): Signal recognition particle docking protein FtsY [K03110]
WANG_0416: Signal recognition particle protein [K03106; EC 3.6.5.4]

The pathway described above: Quorum sensing - Lactobacillus kefiranofaciens subsp. kefiranofaciens
KEGG pathway lke02024
Class: Cellular Processes > Cellular community - prokaryotes
